Organism: Lolium perenne
Source: MapMan bin assignment (PLAZA 5.0)

Poly(A) polymerase activity (14):
V3.Lp_chr1_0G11290, V3.Lp_chr1_0G11294, V3.Lp_chr1_0G11296, V3.Lp_chr1_0G14120, V3.Lp_chr1_0G2612, V3.Lp_chr1_0G3684, V3.Lp_chr2_0G20122, V3.Lp_chr2_0G344, V3.Lp_chr4_0G21768, V3.Lp_chr4_0G6054, V3.Lp_chr6_0G16482, V3.Lp_chr6_0G7266, V3.Lp_chr7_0.1G2118, V3.Lp_chr7_0.1G9434

Cleavage and Specificity Factor (CPSF) complex (11):
V3.Lp_chr1_0G14610, V3.Lp_chr2_0G614, V3.Lp_chr2_0G978, V3.Lp_chr3_0G15200, V3.Lp_chr3_0G24284, V3.Lp_chr4_0G6470, V3.Lp_chr5_0G7096, V3.Lp_chr6_0G13482, V3.Lp_chr6_0G2550, V3.Lp_chr6_0G4580, V3.Lp_chr7_0.1G11220

Cleavage Stimulatory Factor (CstF) complex (5):
V3.Lp_chr5_0G14214, V3.Lp_chr4_0G5256, V3.Lp_chr7_0.1G7450, V3.Lp_chr1_0G17204, V3.Lp_chr4_0G11892

Cleavage Factor I (CF-Im) complex (2):
V3.Lp_chr5_0G15026, V3.Lp_chr3_0G4404

Cleavage Factor II (CF-IIm) complex (4):
V3.Lp_chr6_0G6860, V3.Lp_chr6_0G6858, V3.Lp_chr5_0G18794, V3.Lp_chr7_0.1G7076

MapMan bin: RNA processing > RNA 3'-end processing > mRNA polyadenylation
Identifier: 16.3.1
Parent bin: RNA processing > RNA 3'-end processing
Child terms with annotated genes: RNA processing > RNA 3'-end processing > mRNA polyadenylation > poly(A) RNA polymerase activity (14); RNA processing > RNA 3'-end processing > mRNA polyadenylation > Cleavage and Polyadenylation Specificity Factor (CPSF) complex (11); RNA processing > RNA 3'-end processing > mRNA polyadenylation > Cleavage Stimulatory Factor (CstF) complex (5); RNA processing > RNA 3'-end processing > mRNA polyadenylation > Cleavage Factor I (CF-Im) complex (2); RNA processing > RNA 3'-end processing > mRNA polyadenylation > Cleavage Factor II (CF-IIm) complex (4)
